Subunit: PCP2
Organism: Homo sapiens

Predicted complexes listed under this subunit:
AKAP6, CST9, PCP2 [hu.MAP3]
AKAP6, PCP2 [hu.MAP2, hu.MAP3]